Organism: Oryza sativa Japonica Group

Receptors in cell-cell communication lists:
- C7J409: listed by PlantPhoneDB; from orthologs
- Os01g0364100: listed by PlantPhoneDB; from orthologs
- Os02g0111600: listed by PlantPhoneDB; from orthologs
- Os02g0807800: listed by PlantPhoneDB; from orthologs
- Os03g0225700: listed by PlantPhoneDB; from orthologs
- Os06g0170100: listed by PlantPhoneDB; from orthologs
- Os06g0705200: listed by PlantPhoneDB; from orthologs
- Os09g0561600: listed by PlantPhoneDB; from orthologs
- Os09g0562600: listed by PlantPhoneDB; from orthologs
- Q0DJ78: listed by PlantPhoneDB; from orthologs
- Q0J111: listed by PlantPhoneDB; from orthologs
- Q0J4N7: listed by PlantPhoneDB; from orthologs
- Q0J9H6: listed by PlantPhoneDB; from orthologs
- Q5VSC1: listed by PlantPhoneDB; from orthologs
- Q5W6V9: listed by PlantPhoneDB; from orthologs
- Q5Z8A9: listed by PlantPhoneDB; from orthologs
- Q5Z8U0: listed by PlantPhoneDB; from orthologs
- Q653C0: listed by PlantPhoneDB; from orthologs
- Q653D0: listed by PlantPhoneDB; from orthologs
- Q653D1: listed by PlantPhoneDB; from orthologs
- Q6K1S9: listed by PlantPhoneDB; from orthologs
- Q6K4J3: listed by PlantPhoneDB; from orthologs
- Q6Z8Y6: listed by PlantPhoneDB; from orthologs
- Q6ZK05: listed by PlantPhoneDB; from orthologs
- Q6ZK06: listed by PlantPhoneDB; from orthologs
- Q7XKV8: listed by PlantPhoneDB; from orthologs
- Q7XMP2: listed by PlantPhoneDB; from orthologs
- Q84SY9: listed by PlantPhoneDB; from orthologs

Ligand: Os02g0153400